AMP biosynthesis via de novo pathway in Gordonia malaquae NBRC 108250

Class: Purine metabolism. Proteins placed by automatic annotation (unreviewed entries).

Sub-pathway: AMP from IMP
Step 1 of 2: adenylosuccinate synthase (EC 6.3.4.4). Genes: purA (GM1_011_01070, M3VB56), purA (GM1_018_00470, M3VFY9)
  IMP + L-aspartate + GTP = N(6)-(1,2-dicarboxyethyl)-AMP + GDP + phosphate + 2 H(+) [RHEA:15753]
Step 2 of 2: adenylosuccinate lyase (EC 4.3.2.2). Genes: purB (GM1_013_00160, M3VB97)
  (2S)-2-[5-amino-1-(5-phospho-beta-D-ribosyl)imidazole-4-carboxamido]succinate = 5-amino-1-(5-phospho-beta-D-ribosyl)imidazole-4-carboxamide + fumarate [RHEA:23920]
  N(6)-(1,2-dicarboxyethyl)-AMP = fumarate + AMP [RHEA:16853]
